Protein homeostasis > protein quality control
Amborella trichopoda, MapMan bin assignment (PLAZA 5.0)

Identifier: 19.1
Parent bin: Protein homeostasis
Child terms with annotated genes: Protein homeostasis > protein quality control > ER Quality Control (ERQC) machinery (18); Protein homeostasis > protein quality control > ribosome-associated chaperone activities (5); Protein homeostasis > protein quality control > mitochondrial Hsp70 chaperone system (7); Protein homeostasis > protein quality control > plastidial Hsp70 chaperone system (6); Protein homeostasis > protein quality control > cytosolic  Hsp70 chaperone system (13); Protein homeostasis > protein quality control > Hsp90 chaperone system (7); Protein homeostasis > protein quality control > Hsp60 chaperone system (10); Protein homeostasis > protein quality control > smallHsp holdase chaperone activities (15)

Protein homeostasis > protein quality control > ER Quality Control (ERQC) machinery (18):
ATR0585G107, ATR0314G006, ATR0582G035, ATR0739G101, ATR0314G021, ATR0752G122, ATR0582G294, ATR0743G074, ATR1149G103, ATR0665G580, ATR0044G024, ATR0681G078, ATR1120G134, ATR0165G012, ATR0706G028, ATR0693G268, ATR0109G013, ATR1136G197

Protein homeostasis > protein quality control > ribosome-associated chaperone activities (5):
- ATR0064G112
- ATR0579G004
- ATR0618G346
- ATR0782G117
- ATR1096G014

Protein homeostasis > protein quality control > mitochondrial Hsp70 chaperone system (7):
ATR0022G062, ATR0605G346, ATR0620G062, ATR0697G224, ATR0745G094, ATR0800G178, ATR0810G214

Protein homeostasis > protein quality control > plastidial Hsp70 chaperone system (6):
ATR0068G090, ATR0564G115, ATR0584G063, ATR0782G046, ATR1134G116, ATR1136G158

Protein homeostasis > protein quality control > cytosolic  Hsp70 chaperone system (13):
ATR0037G011, ATR0057G031, ATR0122G031, ATR0559G081, ATR0585G018, ATR0605G175, ATR0665G462, ATR0681G253, ATR0697G180, ATR0730G084, ATR0757G013, ATR0820G020, ATR1098G118

Protein homeostasis > protein quality control > Hsp90 chaperone system (7):
ATR0624G016 ATR0661G535 ATR0691G161 ATR0697G278 ATR0721G095 ATR0796G175 ATR0810G217

Protein homeostasis > protein quality control > Hsp60 chaperone system (10):
- ATR0053G035
- ATR0307G010
- ATR0317G042
- ATR0564G110
- ATR0665G403
- ATR0680G092
- ATR0681G200
- ATR0691G214
- ATR0693G255
- ATR0752G160

Protein homeostasis > protein quality control > smallHsp holdase chaperone activities (15):
ATR0026G009, ATR0051G006, ATR0051G009, ATR0051G012, ATR0051G035, ATR0051G049, ATR0210G003, ATR0210G015, ATR0210G042, ATR0210G044, ATR0564G538, ATR0680G253, ATR0829G101, ATR0829G189, ATR1088G045
